Organism: Lupinus albus
Source: MapMan bin assignment (PLAZA 5.0)

Genes assigned to this bin (7):
Lalb_Chr01g0019351, Lalb_Chr02g0147481, Lalb_Chr04g0249041, Lalb_Chr06g0167261, Lalb_Chr18g0046241, Lalb_Chr21g0314221, Lalb_Chr25g0289661

MapMan bin: External stimuli response > light > red/far red light > transcriptional regulator (PIF)
Identifier: 26.1.1.7
Parent bin: External stimuli response > light > red/far red light
